Pathway: Non-homologous end-joining - Mycobacterium marseillense
KEGG pathway mmal03450
Organism: Mycobacterium marseillense (Prokaryotes > Bacteria > Actinomycetota > Mycobacterium)
Projected from a reference pathway through KEGG orthologs, so not all of it need apply to this organism.
Class: Genetic Information Processing > Replication and repair

[Genes]
  CKJ54_04590: Ku protein [K10979]
  CKJ54_13680: ATP-dependent DNA ligase [K01971; EC 6.5.1.1]
  CKJ54_04600: ATP-dependent DNA ligase [K01971; EC 6.5.1.1]
  CKJ54_13685: ATP-dependent DNA ligase [K01971; EC 6.5.1.1]
